FMN biosynthesis in Aspergillus thermomutatus

Class: Cofactor biosynthesis. Proteins placed by automatic annotation (unreviewed entries).

Sub-pathway: FMN from riboflavin (ATP route)
Step 1 of 1: riboflavin kinase (EC 2.7.1.26). Genes: CDV56_105081 (A0A397HFP1)
  riboflavin + ATP = FMN + ADP + H(+) [RHEA:14357]
